Pentose phosphate pathway - Serratia quinivorans
KEGG pathway squ00030
Organism: Serratia quinivorans (Prokaryotes > Bacteria > Enterobacteria > Serratia)
The steps and any description are KEGG's general ones. This genome's genes are matched to them by orthology.
Class: Metabolism > Carbohydrate metabolism

The pentose phosphate pathway is a process of glucose turnover that produces NADPH as reducing equivalents and pentoses as essential parts of nucleotides. There are two different phases in the pathway. One is irreversible oxidative phase in which glucose-6P is converted to ribulose-5P by oxidative decarboxylation, and NADPH is generated. The other is reversible non-oxidative phase in which phosphorylated sugars are interconverted to generate xylulose-5P, ribulose-5P, and ribose-5P. Phosphoribosyl pyrophosphate (PRPP) formed from ribose-5P is an activated compound used in the biosynthesis of histidine and purine/pyrimidine nucleotides. This pathway map also shows the Entner-Doudoroff pathway where 6-P-gluconate is dehydrated and then cleaved into pyruvate and glyceraldehyde-3P.

Pentose phosphate pathway (Pentose phosphate cycle) (module M00004, complete in this genome)
1) beta-D-Glucose 6-phosphate => D-Glucono-1,5-lactone 6-phosphate. beta-D-Glucose 6-phosphate + NADP+ <=> D-Glucono-1,5-lactone 6-phosphate + NADPH + H+ (R02736, EC 1.1.1.363, 1.1.1.49). Catalysed by glucose-6-phosphate 1-dehydrogenase: zwf (E4343_02230). Alternatively: beta-D-Glucose 6-phosphate + NAD+ <=> D-Glucono-1,5-lactone 6-phosphate + NADH + H+ (R10907, EC 1.1.1.363, 1.1.1.388). Catalysed by glucose-6-phosphate 1-dehydrogenase: zwf; NAD+ dependent glucose-6-phosphate dehydrogenase: E4343_15670.
2) D-Glucono-1,5-lactone 6-phosphate => 6-Phospho-D-gluconate. D-Glucono-1,5-lactone 6-phosphate + H2O <=> 6-Phospho-D-gluconate (R02035, EC 3.1.1.31). Catalysed by 6-phosphogluconolactonase: E4343_09695, E4343_18900.
3) 6-Phospho-D-gluconate => D-Ribulose 5-phosphate. 6-Phospho-D-gluconate + NADP+ <=> D-Ribulose 5-phosphate + CO2 + NADPH + H+ (R01528, EC 1.1.1.44). Catalysed by 6-phosphogluconate dehydrogenase: gndA (E4343_08090). Alternatively: 6-Phospho-D-gluconate + NAD+ <=> D-Ribulose 5-phosphate + CO2 + NADH + H+ (R10221, EC 1.1.1.343). Catalysed by 6-phosphogluconate dehydrogenase: gndA.
4) D-Ribulose 5-phosphate <=> D-Xylulose 5-phosphate (R01529, EC 5.1.3.1). Catalysed by ribulose-phosphate 3-epimerase: E4343_17755.
5) From the product of step 3: D-Ribulose 5-phosphate <=> D-Ribose 5-phosphate. D-Ribose 5-phosphate <=> D-Ribulose 5-phosphate (R01056, EC 5.3.1.6). Catalysed by ribose 5-phosphate isomerase A: rpiA (E4343_20770).
6) D-Ribose 5-phosphate + D-Xylulose 5-phosphate <=> Sedoheptulose 7-phosphate + D-Glyceraldehyde 3-phosphate. Sedoheptulose 7-phosphate + D-Glyceraldehyde 3-phosphate <=> D-Ribose 5-phosphate + D-Xylulose 5-phosphate (R01641, EC 2.2.1.1). Catalysed by transketolase: tkt (E4343_20620), tkt (E4343_23290).
7) Sedoheptulose 7-phosphate + D-Glyceraldehyde 3-phosphate <=> D-Erythrose 4-phosphate + D-Fructose 6-phosphate (R08575, EC 2.2.1.2). Catalysed by transaldolase: tal (E4343_13185), tal (E4343_23295).
8) D-Erythrose 4-phosphate + D-Xylulose 5-phosphate <=> D-Fructose 6-phosphate + D-Glyceraldehyde 3-phosphate. D-Fructose 6-phosphate + D-Glyceraldehyde 3-phosphate <=> D-Erythrose 4-phosphate + D-Xylulose 5-phosphate (R01067, EC 2.2.1.1). Catalysed by transketolase: tkt.
9) D-Fructose 6-phosphate <=> alpha-D-Glucose 6-phosphate. alpha-D-Glucose 6-phosphate <=> D-Fructose 6-phosphate (R13199, EC 5.3.1.9). Catalysed by glucose-6-phosphate isomerase: E4343_18400; glucose-6-phosphate isomerase, archaeal: E4343_19400, E4343_19405.
10) alpha-D-Glucose 6-phosphate <=> beta-D-Glucose 6-phosphate (R02739, EC 5.3.1.9). Catalysed by glucose-6-phosphate isomerase: E4343_18400; glucose-6-phosphate isomerase, archaeal: E4343_19400, E4343_19405.

Entner-Doudoroff pathway, glucose-6P => glyceraldehyde-3P + pyruvate (module M00008, complete in this genome)
1) beta-D-Glucose 6-phosphate => D-Glucono-1,5-lactone 6-phosphate. Reaction R02736 (zwf), as in step 1 of module M00004.
2) D-Glucono-1,5-lactone 6-phosphate => 6-Phospho-D-gluconate. Reaction R02035 (E4343_09695, E4343_18900), as in step 2 of module M00004.
3) 6-Phospho-D-gluconate => 2-Dehydro-3-deoxy-6-phospho-D-gluconate. 6-Phospho-D-gluconate <=> 2-Dehydro-3-deoxy-6-phospho-D-gluconate + H2O (R02036, EC 4.2.1.12). Catalysed by phosphogluconate dehydratase: E4343_18290.
4) 2-Dehydro-3-deoxy-6-phospho-D-gluconate <=> D-Glyceraldehyde 3-phosphate + Pyruvate (R05605, EC 4.1.2.14). Catalysed by 2-dehydro-3-deoxyphosphogluconate aldolase / (4S)-4-hydroxy-2-oxoglutarate aldolase: E4343_02235, E4343_18285.

Formaldehyde assimilation, ribulose monophosphate pathway (module M00345, partly present)
1) D-Ribulose 5-phosphate + Formaldehyde <=> D-arabino-Hex-3-ulose 6-phosphate. Reaction R05338. No gene is listed for this step.
2) D-arabino-Hex-3-ulose 6-phosphate <=> D-Fructose 6-phosphate. Reaction R05339. No gene is listed for this step.
3) D-Fructose 6-phosphate => D-Fructose 1,6-bisphosphate. ATP + D-Fructose 6-phosphate <=> ADP + D-Fructose 1,6-bisphosphate (R00756, EC 2.7.1.11). Catalysed by 6-phosphofructokinase 1: E4343_16770, E4343_04865.
4) D-Fructose 1,6-bisphosphate <=> D-Glyceraldehyde 3-phosphate. D-Fructose 1,6-bisphosphate <=> Glycerone phosphate + D-Glyceraldehyde 3-phosphate (R01068, EC 4.1.2.13). Catalysed by fructose-bisphosphate aldolase, class II: E4343_04880, fbaA (E4343_20670), E4343_11295; fructose-bisphosphate aldolase, class I: fbaB (E4343_22870).

Further reactions
  D-Ribose 5-phosphate <=> 5-Phospho-alpha-D-ribose 1-diphosphate. ATP + D-Ribose 5-phosphate <=> AMP + 5-Phospho-alpha-D-ribose 1-diphosphate (R01049, EC 2.7.6.1). Catalysed by ribose-phosphate pyrophosphokinase: E4343_06210.
  2-Dehydro-3-deoxy-D-gluconate => 2-Dehydro-3-deoxy-6-phospho-D-gluconate. ATP + 2-Dehydro-3-deoxy-D-gluconate <=> ADP + 2-Dehydro-3-deoxy-6-phospho-D-gluconate (R01541, EC 2.7.1.45). Catalysed by 2-dehydro-3-deoxygluconokinase: E4343_15975, E4343_17095.
  D-Fructose 1,6-bisphosphate => D-Fructose 6-phosphate. D-Fructose 1,6-bisphosphate + H2O <=> D-Fructose 6-phosphate + Orthophosphate (R00762, EC 3.1.3.11). Catalysed by fructose-1,6-bisphosphatase II: glpX (E4343_16810); fructose-1,6-bisphosphatase I: E4343_14345.
  alpha-D-Glucose 6-phosphate <=> beta-D-Fructose 6-phosphate (R02740, EC 5.3.1.9). Catalysed by glucose-6-phosphate isomerase: E4343_18400; glucose-6-phosphate isomerase, archaeal: E4343_19400, E4343_19405.
  D-Gluconic acid => 6-Phospho-D-gluconate. ATP + D-Gluconic acid <=> ADP + 6-Phospho-D-gluconate (R01737, EC 2.7.1.12). Catalysed by gluconokinase: gntK (E4343_17505), gntK (E4343_18300).
  D-Gluconic acid <=> 2-Keto-D-gluconic acid. D-Gluconic acid + NADP+ <=> 2-Keto-D-gluconic acid + NADPH + H+ (R01739, EC 1.1.1.215). Catalysed by glyoxylate/hydroxypyruvate/2-ketogluconate reductase: ghrB (E4343_15985).
  D-Gluconic acid => 2-Keto-D-gluconic acid. D-Gluconic acid + FAD <=> 2-Keto-D-gluconic acid + FADH2 (R01741, EC 1.1.99.3). Catalysed by gluconate 2-dehydrogenase alpha chain: E4343_05535, E4343_06065; gluconate 2-dehydrogenase gamma chain: E4343_05540, E4343_06060.
  D-Glucose => D-Glucono-1,5-lactone. D-Glucose + Quinone <=> D-Glucono-1,5-lactone + Hydroquinone (R00305, EC 1.1.5.9). Catalysed by glucose dehydrogenase: E4343_05775, E4343_04530.
  D-Glucono-1,5-lactone => D-Gluconic acid. D-Glucono-1,5-lactone + H2O <=> D-Gluconic acid (R01519, EC 3.1.1.17). Catalysed by gluconolactonase: E4343_20730.
  D-Ribose <=> D-Ribose 5-phosphate. ATP + D-Ribose <=> ADP + D-Ribose 5-phosphate (R01051, EC 2.7.1.15). Catalysed by ribokinase: rbsK (E4343_16335).
  alpha-D-Ribose 1-phosphate <=> D-Ribose 5-phosphate (R01057, EC 5.4.2.7). Catalysed by phosphopentomutase: E4343_20345, deoB (E4343_13325).
  2-Deoxy-D-ribose 1-phosphate <=> 2-Deoxy-D-ribose 5-phosphate (R02749, EC 5.4.2.7). Catalysed by phosphopentomutase: E4343_20345, deoB.
  2-Deoxy-D-ribose 5-phosphate <=> D-Glyceraldehyde 3-phosphate. 2-Deoxy-D-ribose 5-phosphate <=> D-Glyceraldehyde 3-phosphate + Acetaldehyde (R01066, EC 4.1.2.4). Catalysed by deoxyribose-phosphate aldolase: deoC (E4343_13335), E4343_07960.
  Deoxyribose <=> 2-Deoxy-D-ribose 5-phosphate. 2-Deoxy-D-ribose 5-phosphate + ADP <=> Deoxyribose + ATP (R02750, EC 2.7.1.15). Catalysed by ribokinase: rbsK.
  D-Glucose => D-Glucono-1,5-lactone. D-Glucose + Ubiquinone <=> D-Glucono-1,5-lactone + Ubiquinol (R06620, EC 1.1.5.2). Catalysed by quinoprotein glucose dehydrogenase: E4343_00525.
  D-Ribose 1,5-bisphosphate => 5-Phospho-alpha-D-ribose 1-diphosphate. D-Ribose 1,5-bisphosphate + ATP <=> 5-Phospho-alpha-D-ribose 1-diphosphate + ADP (R06836, EC 2.7.4.23). Catalysed by ribose 1,5-bisphosphokinase: phnN (E4343_14065).
  2-Amino-2-deoxy-D-gluconate => D-Glucosaminate-6-phosphate. 2-Amino-2-deoxy-D-gluconate + Protein N(pi)-phospho-L-histidine <=> D-Glucosaminate-6-phosphate + Protein histidine (R10407, EC 2.7.1.203). Catalysed by D-glucosaminate PTS system EIID component: E4343_19395.

Compounds on the reference map, across all species
Pyruvate; D-Glucose; D-Fructose 6-phosphate; D-Ribose 5-phosphate; D-Glyceraldehyde 3-phosphate; 5-Phospho-alpha-D-ribose 1-diphosphate; D-Ribose; 3-Phospho-D-glycerate; D-Glucono-1,5-lactone; D-Ribulose 5-phosphate; 2-Dehydro-3-deoxy-D-gluconate; beta-D-Glucose; D-Xylulose 5-phosphate; D-Gluconic acid; D-Glycerate; D-Erythrose 4-phosphate; 6-Phospho-D-gluconate; D-Fructose 1,6-bisphosphate; D-Glyceraldehyde; alpha-D-Ribose 1-phosphate; 2-Phospho-D-glycerate; alpha-D-Glucose 6-phosphate; 2-Deoxy-D-ribose 1-phosphate; 2-Deoxy-D-ribose 5-phosphate; D-Ribose 1,5-bisphosphate; beta-D-Glucose 6-phosphate; D-Ribulose 1,5-bisphosphate; 6-Phospho-2-dehydro-D-gluconate; D-Glucono-1,5-lactone 6-phosphate; Deoxyribose; Sedoheptulose; 2-Amino-2-deoxy-D-gluconate; 2-Dehydro-3-deoxy-6-phospho-D-gluconate; Sedoheptulose 7-phosphate; D-arabino-Hex-3-ulose 6-phosphate; 2-Keto-D-gluconic acid; D-Glucosaminate-6-phosphate

Modules complete in this genome
  Glucuronate degradation, glucuronate => pyruvate + glyceraldehyde-3P (M00061)
  Pentose phosphate pathway (Pentose phosphate cycle) (M00004)
  PRPP biosynthesis, ribose-5P => PRPP (M00005)
  Pentose phosphate pathway, oxidative phase, glucose-6P => ribulose-5P (M00006)
  Pentose phosphate pathway, non-oxidative phase, fructose-6P => ribose-5P (M00007)
  Entner-Doudoroff pathway, glucose-6P => glyceraldehyde-3P + pyruvate (M00008)

Related pathways
  Glycolysis / Gluconeogenesis; Pentose and glucuronate interconversions; Galactose metabolism; Purine metabolism; Pyrimidine metabolism; Histidine metabolism; Glyoxylate and dicarboxylate metabolism; Vitamin B6 metabolism
